Pathway: Neuroactive ligand signaling - Eptesicus fuscus (big brown bat)
KEGG pathway efus04082
Organism: Eptesicus fuscus (big brown bat) (Eukaryotes > Animals > Mammals > Chiroptera)
Genes are placed on KEGG's reference pathway by orthology. The organism may not use every step.
Class: Environmental Information Processing > Signaling molecules and interaction

## Interactions and regulation (reference wiring, genes placed by orthology)
- L-Glutamate is linked to GRM1/GRM5, GRM2 group (GRM2, GRM3, GRM4, GRM6, GRM7, GRM8), GRIN3A group (GRIN3A, GRIN3B, GRIN1, GRIN2A, GRIN2C, GRIN2D, 129149821 [GRIN2B]), GRIA1 group (GRIA1, GRIA2, GRIA3, GRIA4), GRIK1 group (GRIK1, GRIK2, GRIK3, GRIK4, 103303226 [GRIK5]) and SLC1A1 group (SLC1A1, SLC1A2, SLC1A3, SLC1A6, SLC1A7) (relation type not given).
- GRM1/GRM5 activates 129147180 [GNAQ] and GNAS/103285922 [GNAS].
- 129147180 [GNAQ] activates PLCB1 group (PLCB1, PLCB4, PLCB2, PLCB3).
- PLCB1 group is linked to PRKCA/PRKCB/PRKCG via Diacylglycerol.
- GNAS/103285922 [GNAS] activates ADCY1 group (ADCY1, ADCY2, ADCY3, ADCY5, ADCY6, ADCY7, ADCY8, ADCY9, ADCY4).
- ADCY1 group is linked to PRKACB/PRKACA via 3',5'-Cyclic AMP.
- GRM2 group activates GNB5 group (GNB5, GNAI3, GNAI1, GNAI2, GNAO1, GNB1, GNB2, GNB3, GNG3, GNG4, GNG5, GNG7, GNG10, GNGT2, GNG13, GNG2, GNG12, GNG14, GNB4, GNG8, 103286474 [GNG5], 103292609 [GNG5], 103297851 [GNG5], 103299657 [GNG5], 129150929 [GNG5], 103292756 [GNG11], 114234933 [GNGT1]).
- GNB5 group inhibits ADCY2 group (ADCY1, ADCY2, ADCY3, ADCY5, ADCY6, ADCY7, ADCY8, ADCY9, ADCY4, GABRR1, GABRR2, GABRR3).
- Calcium cation/Sodium cation is linked to GRIN3A group (relation type not given).
- Sodium cation is linked to GRIA1 group (relation type not given).
- L-Adrenaline/L-Noradrenaline is linked to ADRA1D/ADRA1B/ADRA1A, ADRB1/ADRB2, ADRA2A/ADRA2B/ADRA2C and SLC6A2 (relation type not given).
- ADRA1D/ADRA1B/ADRA1A activates GNA11/129147180 [GNAQ].
- GNA11/129147180 [GNAQ] activates PLCB1 group.
- ADRA2A/ADRA2B/ADRA2C activates GNB5 group.
- GNB5 group inhibits ADCY1 group.
- ADRB1/ADRB2 activates GNAS/103285922 [GNAS].
- L-Adrenaline/L-Noradrenaline is linked to SLC18A2/SLC18A1 (relation type not given).
- Sodium cation/Calcium cation is linked to GRIK1 group (relation type not given).
- L-Glutamate is linked to SLC17A8/SLC17A6/SLC17A7 (relation type not given).
- Histamine is linked to HRH1, HRH2 and HRH3 (relation type not given).
- HRH3 activates GNB5 group.
- HRH2 activates GNAS/103285922 [GNAS].
- HRH1 activates GNA11/129147180 [GNAQ].
- Histamine is linked to SLC18A2/SLC18A1 (relation type not given).
- 4-Aminobutanoate is linked to GABBR2/GABBR1, GABRR1 group (GABRR1, GABRR2, GABRR3, GABRA2, GABRA4, GABRA1, GABRA6, GABRA3, GABRA5, GABRB1, GABRB2, GABRB3, GABRD, GABRE, GABRG1, GABRG2, GABRG3, GABRP, GABRQ) and SLC6A1 group (SLC6A1, SLC6A11, SLC6A12, SLC6A13) (relation type not given).
- GABBR2/GABBR1 activates GNB5 group.
- Glycine is linked to GLRA1/GLRB/GLRA3 and SLC6A5/SLC6A9 (relation type not given).
- Cl- is linked to GLRA1/GLRB/GLRA3 (relation type not given).
- 4-Aminobutanoate is linked to SLC32A1 (relation type not given).
- ATP/ADP/UTP is linked to P2RY1 group (P2RY1, P2RY2, P2RY4, P2RY6) (relation type not given).
- P2RY1 group activates GNA11/129147180 [GNAQ].
- Acetylcholine is linked to CHRM1/CHRM3/CHRM5, CHRM2/CHRM4 and CHRNA3 group (CHRNA3, CHRNA4, CHRNA7, CHRNB2, CHRNB4, CHRNA6) (relation type not given).
- CHRM2/CHRM4 activates GNB5 group.
- CHRM1/CHRM3/CHRM5 activates GNA11/129147180 [GNAQ].
- Glycine is linked to SLC32A1 (relation type not given).
- ADP/UDP-glucose is linked to P2RY13/P2RY12/P2RY14 (relation type not given).
- P2RY13/P2RY12/P2RY14 activates GNB5 group.
- ATP is linked to P2RX2 group (P2RX2, P2RX1, P2RX3, P2RX4, P2RX5, P2RX6) (relation type not given).
- ATP is linked to ADORA1 (relation type not given).
- ADORA1 activates GNAS/103285922 [GNAS].
- Adenosine is linked to ADORA2A/ADORA2B (relation type not given).
- ADORA2A/ADORA2B activates GNB5 group.
- Sodium cation/Calcium cation is linked to P2RX2 group (relation type not given).
- ACHE is linked to CHAT via Choline.
- CHAT is linked to SLC18A3 via Acetylcholine.
- Sodium cation/Calcium cation is linked to CHRNA3 group (relation type not given).
- POMC activates MC3R/MC4R.
- MC3R/MC4R activates GNAS/103285922 [GNAS].
- ATP is linked to SLC17A9 (relation type not given).
- Dopamine is linked to DRD1, DRD5, DRD2/DRD3/DRD4 and SLC6A3 (relation type not given).
- DRD1 activates 129147180 [GNAQ].
- DRD2/DRD3/DRD4 activates GNB5 group.
- GNB5 group inhibits ADCY5.
- DRD5 activates GNAL/GNAS/103285922 [GNAS].
- GNAL/GNAS/103285922 [GNAS] activates ADCY5.
- ADCY5 is linked to PRKACB/PRKACA via 3',5'-Cyclic AMP.
- Dopamine is linked to SLC18A2/SLC18A1 (relation type not given).
- AGRP inhibits MC3R/MC4R.
- POMC activates OGFRL1 group (OGFRL1, OGFR, OPRD1, OPRK1, OPRL1, OPRM1).
- OGFRL1 group activates GNB5 group.
- PDYN activates OGFRL1 group.
- PENK activates OGFRL1 group.
- PNOC activates OGFRL1 group.
- TAC4/TAC1 activates TACR1.
- TACR1 activates GNA11/129147180 [GNAQ].
- Serotonin is linked to HTR2A/HTR2C/HTR2B, HTR4/HTR6/HTR7, HTR1B group (HTR1B, HTR1E, HTR1D, HTR1F, HTR1A, HTR5A), 103300637 [HTR3] and SLC6A4/103288429 [SLC6A4] (relation type not given).
- HTR1B group activates GNB5 group.
- HTR4/HTR6/HTR7 activates GNAS/103285922 [GNAS].
- HTR2A/HTR2C/HTR2B activates GNA11/129147180 [GNAQ].
- TAC1 activates TACR2.
- TACR2 activates GNA11/129147180 [GNAQ].
- TAC3 activates TACR3.
- TACR3 activates GNA11/129147180 [GNAQ].
- Sodium cation is linked to 103300637 [HTR3] (relation type not given).
- Serotonin is linked to SLC18A2/SLC18A1 (relation type not given).

## Genes
- CHAT (103292828): choline O-acetyltransferase [K00623; EC 2.3.1.6]
- ACHE (103286001): acetylcholinesterase isoform X1 [K01049; EC 3.1.1.7]
- PRKCA (103293119): protein kinase C alpha type isoform X1 [K02677; EC 2.7.11.13]
- CHRM1 (103303724): muscarinic acetylcholine receptor M1 [K04129]
- CHRM2 (103294109): muscarinic acetylcholine receptor M2 [K04130]
- CHRM3 (103293522): muscarinic acetylcholine receptor M3 [K04131]
- CHRM4 (103290847): muscarinic acetylcholine receptor M4 [K04132]
- CHRM5 (103287276): muscarinic acetylcholine receptor M5 [K04133]
- ADRA1A (103295046): alpha-1A adrenergic receptor [K04135]
- ADRA1B (103291596): alpha-1B adrenergic receptor [K04136]
- ADRA1D (103285844): alpha-1D adrenergic receptor [K04137]
- ADRA2A (103288662): alpha-2A adrenergic receptor [K04138]
- ADRA2B (103303586): alpha-2B adrenergic receptor [K04139]
- ADRA2C (103294559): alpha-2C adrenergic receptor [K04140]
- ADRB1 (103288665): beta-1 adrenergic receptor [K04141]
- ADRB2 (103295729): beta-2 adrenergic receptor [K04142]
- DRD1 (103291538): D(1A) dopamine receptor [K04144]
- DRD2 (103293788): D(2) dopamine receptor isoform X2 [K04145]
- DRD3 (103290699): D(3) dopamine receptor isoform X1 [K04146]
- DRD4 (129151286): D(4) dopamine receptor [K04147]
- HRH1 (103295625): histamine H1 receptor [K04149]
- HRH2 (103291537): histamine H2 receptor [K04150]
- HRH3 (103300231): histamine H3 receptor [K04151]
- HTR1B (103286780): 5-hydroxytryptamine receptor 1B [K04153]
- HTR1E (103290435): 5-hydroxytryptamine receptor 1E [K04153]
- HTR1D (103291961): 5-hydroxytryptamine receptor 1D [K04153]
- HTR1F (103298800): 5-hydroxytryptamine receptor 1F [K04153]
- HTR1A (103305147): 5-hydroxytryptamine receptor 1A [K04153]
- HTR2A (103295594): 5-hydroxytryptamine receptor 2A [K04157]
- HTR2C (103299264): 5-hydroxytryptamine receptor 2C [K04157]
- HTR2B (103303193): 5-hydroxytryptamine receptor 2B [K04157]
- HTR4 (103295727): 5-hydroxytryptamine receptor 4 [K04160]
- HTR5A (103299600): 5-hydroxytryptamine receptor 5A [K04161]
- HTR6 (103291991): 5-hydroxytryptamine receptor 6 [K04162]
- HTR7 (103300060): 5-hydroxytryptamine receptor 7 isoform X2 [K04163]
- MC3R (103285763): melanocortin receptor 3 [K04201]
- MC4R (103293275): melanocortin receptor 4 [K04202]
- OPRD1 (103291866): delta-type opioid receptor [K04213]
- OPRK1 (103287638): kappa-type opioid receptor [K04214]
- OPRM1 (103297947): mu-type opioid receptor [K04215]
- OPRL1 (103300269): nociceptin receptor isoform X1 [K04216]
- TACR1 (103291384): substance-P receptor [K04222]
- TACR2 (103289508): substance-K receptor [K04223]
- TACR3 (103293903): neuromedin-K receptor [K04224]
- ADORA1 (103302922): adenosine receptor A1 [K04265]
- ADORA2A (103300381): adenosine receptor A2a [K04266]
- ADORA2B (103299369): adenosine receptor A2b [K04267]
- P2RY2 (103293576): P2Y purinoceptor 2 [K04269]
- P2RY1 (103286667): P2Y purinoceptor 1 [K04270]
- P2RY4 (103299105): LOW QUALITY PROTEIN: P2Y purinoceptor 4 [K04271]
- P2RY6 (103293577): P2Y purinoceptor 6 [K04272]
- P2RY12 (103302123): P2Y purinoceptor 12 [K04298]
- P2RY14 (103302126): P2Y purinoceptor 14 [K04299]
- PRKACB (103284158): cAMP-dependent protein kinase catalytic subunit beta [K04345; EC 2.7.11.11]
- PRKACA (103300989): cAMP-dependent protein kinase catalytic subunit alpha isoform X2 [K04345; EC 2.7.11.11]
- GNG12 (103284108): guanine nucleotide-binding protein G(I)/G(S)/G(O) subunit gamma-12 [K04347]
- GNG14 (103301022): putative guanine nucleotide-binding protein G(I)/G(S)/G(O) subunit gamma-14 [K04347]
- GNAO1 (103295848): guanine nucleotide-binding protein G(o) subunit alpha isoform X3 [K04534]
- GNB1 (103295279): guanine nucleotide-binding protein G(I)/G(S)/G(T) subunit beta-1 isoform X3 [K04536]
- GNB2 (103285992): guanine nucleotide-binding protein G(I)/G(S)/G(T) subunit beta-2 [K04537]
- GNB4 (103286752): guanine nucleotide-binding protein subunit beta-4 isoform X1 [K04538]
- GNB5 (103287561): guanine nucleotide-binding protein subunit beta-5 [K04539]
- GNG3 (103303734): guanine nucleotide-binding protein G(I)/G(S)/G(O) subunit gamma-3 isoform X1 [K04540]
- GNG4 (103293513): guanine nucleotide-binding protein G(I)/G(S)/G(O) subunit gamma-4 [K04541]
- GNG5 (103284162): guanine nucleotide-binding protein G(I)/G(S)/G(O) subunit gamma-5 [K04542]
- 103286474: guanine nucleotide-binding protein G(I)/G(S)/G(O) subunit gamma-5-like [K04542]
- 103292609: guanine nucleotide-binding protein G(I)/G(S)/G(O) subunit gamma-5-like [K04542]
- 103297851: guanine nucleotide-binding protein G(I)/G(S)/G(O) subunit gamma-5-like [K04542]
- 103299657: guanine nucleotide-binding protein G(I)/G(S)/G(O) subunit gamma-5-like [K04542]
- 129150929: guanine nucleotide-binding protein G(I)/G(S)/G(O) subunit gamma-5-like [K04542]
- GNG7 (103294263): guanine nucleotide-binding protein G(I)/G(S)/G(O) subunit gamma-7 [K04543]
- GNG8 (114227350): guanine nucleotide-binding protein G(I)/G(S)/G(O) subunit gamma-8 [K04544]
- GNG10 (103286557): guanine nucleotide-binding protein G(I)/G(S)/G(O) subunit gamma-10 [K04545]
- 103292756: guanine nucleotide-binding protein G(I)/G(S)/G(O) subunit gamma-11 [K04546]
- GNG13 (103300750): guanine nucleotide-binding protein G(I)/G(S)/G(O) subunit gamma-13 [K04547]
- 114234933: guanine nucleotide-binding protein G(T) subunit gamma-T1-like [K04548]
- GNGT2 (103297082): guanine nucleotide-binding protein G(I)/G(S)/G(O) subunit gamma-T2 [K04549]
- GRM1 (103303960): metabotropic glutamate receptor 1 [K04603]
- GRM5 (103296993): metabotropic glutamate receptor 5 isoform X1 [K04604]
- GRM2 (103300514): metabotropic glutamate receptor 2 [K04605]
- GRM3 (103293194): metabotropic glutamate receptor 3 [K04606]
- GRM4 (103295541): metabotropic glutamate receptor 4 isoform X1 [K04607]
- GRM6 (103295019): metabotropic glutamate receptor 6 isoform X1 [K04608]
- GRM7 (103295217): metabotropic glutamate receptor 7 isoform X1 [K04609]
- GRM8 (103297351): metabotropic glutamate receptor 8 isoform X1 [K04610]
- GABBR2 (103286397): gamma-aminobutyric acid type B receptor subunit 2 [K04615]
- GABBR1 (103300502): gamma-aminobutyric acid type B receptor subunit 1 [K04615]
- GNAI3 (103291154): guanine nucleotide-binding protein G(i) subunit alpha-3 [K04630]
- GNAI1 (103293295): guanine nucleotide-binding protein G(i) subunit alpha-1 isoform X1 [K04630]
- GNAI2 (103298642): guanine nucleotide-binding protein G(i) subunit alpha-2 [K04630]
- GNAS (103285782): guanine nucleotide-binding protein G(s) subunit alpha isoform X4 [K04632]
- 103285922: neuroendocrine secretory protein 55-like [K04632]
- GNAL (103302698): guanine nucleotide-binding protein G(olf) subunit alpha isoform X1 [K04633]
- 129147180: guanine nucleotide-binding protein G(q) subunit alpha [K04634]
- GNA11 (103294255): guanine nucleotide-binding protein subunit alpha-11 isoform X1 [K04635]
- CHRNA3 (103303773): nicotinic acetylcholine receptor alpha-3 [K04805]
- CHRNA4 (103300291): nicotinic acetylcholine receptor alpha-4 [K04806]
- CHRNA6 (103288188): nicotinic acetylcholine receptor alpha-6 [K04808]
- CHRNA7 (103303121): neuronal acetylcholine receptor subunit alpha-7 [K04809]
- CHRNB2 (103298919): nicotinic acetylcholine receptor beta-2 [K04813]
- CHRNB4 (103303774): nicotinic acetylcholine receptor beta-4 [K04815]
- 103300637: 5-hydroxytryptamine receptor 3C-like [K04819]
- SLC6A1 (103295614): solute carrier family 6 (neurotransmitter transporter, GABA) member 1 [K05034]
- SLC6A2 (103295852): solute carrier family 6 (neurotransmitter transporter, noradrenalin) member 2 [K05035]
- SLC6A3 (103305117): sodium-dependent dopamine transporter [K05036]
- 103288429: solute carrier family 6 (neurotransmitter transporter, serotonin) member 4 [K05037]
- SLC6A4 (103291745): solute carrier family 6 (neurotransmitter transporter, serotonin) member 4 [K05037]
- SLC6A5 (103292713): solute carrier family 6 (neurotransmitter transporter, glycine) member 5/9 [K05038]
- SLC6A9 (103294808): solute carrier family 6 (neurotransmitter transporter, glycine) member 5/9 [K05038]
- SLC6A11 (103295604): solute carrier family 6 (neurotransmitter transporter, GABA) member 11 [K05044]
- SLC6A12 (103303660): solute carrier family 6 (neurotransmitter transporter, betaine/GABA) member 12 [K05045]
- SLC6A13 (103303661): solute carrier family 6 (neurotransmitter transporter, GABA) member 13 [K05046]
- GABRA2 (103284938): gamma-aminobutyric acid receptor subunit alpha-2 isoform X1 [K05175]
- GABRA4 (103284941): gamma-aminobutyric acid receptor subunit alpha-4 isoform X1 [K05175]
- GABRA1 (103291583): gamma-aminobutyric acid receptor subunit alpha-1 [K05175]
- GABRA6 (103291584): gamma-aminobutyric acid receptor subunit alpha-6 [K05175]
- GABRA3 (103303651): gamma-aminobutyric acid receptor subunit alpha-3 [K05175]
- GABRA5 (129148330): gamma-aminobutyric acid receptor subunit alpha-5 [K05175]
- GABRB1 (103284942): gamma-aminobutyric acid receptor subunit beta-1 isoform X1 [K05181]
- GABRB2 (103291585): gamma-aminobutyric acid receptor subunit beta-2 isoform X1 [K05181]
- GABRB3 (103304508): gamma-aminobutyric acid receptor subunit beta-3 isoform X1 [K05181]
- GABRD (103295367): gamma-aminobutyric acid receptor subunit delta [K05184]
- GABRE (103301700): gamma-aminobutyric acid receptor subunit epsilon [K05185]
- GABRG1 (103284937): gamma-aminobutyric acid receptor subunit gamma-1 [K05186]
- GABRG2 (103291581): gamma-aminobutyric acid receptor subunit gamma-2 isoform X2 [K05186]
- GABRG3 (103304007): gamma-aminobutyric acid receptor subunit gamma-3 [K05186]
- GABRP (103291558): gamma-aminobutyric acid receptor subunit pi isoform X1 [K05189]
- GABRR1 (103292550): gamma-aminobutyric acid receptor subunit rho-1 [K05190]
- GABRR2 (103292732): gamma-aminobutyric acid receptor subunit rho-2 [K05190]
- GABRR3 (103300738): LOW QUALITY PROTEIN: gamma-aminobutyric acid receptor subunit rho-3 [K05190]
- GABRQ (103303652): gamma-aminobutyric acid receptor subunit theta [K05192]
- GLRA1 (103295771): glycine receptor subunit alpha-1 isoform X1 [K05193]
- GLRA3 (103298480): glycine receptor alpha-3 [K05195]
- GLRB (103288783): glycine receptor subunit beta [K05196]
- GRIA1 (103295775): glutamate receptor 1 [K05197]
- GRIA2 (103288753): glutamate receptor 2 [K05198]
- GRIA3 (103299296): glutamate receptor 3 [K05199]
- GRIA4 (103299237): glutamate receptor 4 [K05200]
- GRIK1 (103303351): glutamate receptor, ionotropic kainate 1 [K05201]
- GRIK2 (103296906): glutamate receptor, ionotropic kainate 2 [K05202]
- GRIK3 (103294731): glutamate receptor, ionotropic kainate 3 [K05203]
- GRIK4 (103301969): glutamate receptor, ionotropic kainate 4 [K05204]
- 103303226: glutamate receptor, ionotropic kainate 5 [K05205]
- GRIN1 (103295972): glutamate receptor ionotropic, NMDA 1 isoform X1 [K05208]
- GRIN2A (103286119): glutamate receptor ionotropic, NMDA 2A isoform X1 [K05209]
- 129149821: glutamate receptor ionotropic, NMDA 2B [K05210]
- GRIN2C (103298309): glutamate receptor ionotropic, NMDA 2C [K05211]
- GRIN2D (103297786): glutamate receptor ionotropic, NMDA 2D [K05212]
- GRIN3A (103286379): glutamate receptor ionotropic, NMDA 3A [K05213]
- GRIN3B (103294432): glutamate receptor ionotropic, NMDA 3B [K05214]
- P2RX1 (103299890): P2X purinoceptor 1 [K05215]
- P2RX2 (103300415): P2X purinoceptor 2 isoform X1 [K05216]
- P2RX3 (103302277): P2X purinoceptor 3 [K05217]
- P2RX4 (103287034): P2X purinoceptor 4 [K05218]
- P2RX5 (103299894): P2X purinoceptor 5 [K05219]
- P2RX6 (103287203): P2X purinoceptor 6 [K05221]
- POMC (103305549): pro-opiomelanocortin [K05228]
- AGRP (103284581): agouti-related protein [K05231]
- TAC1 (103292558): protachykinin-1 [K05239]
- TAC3 (103292447): tachykinin-3 [K05240]
- TAC4 (103297169): tachykinin-4 [K05241]
- SLC1A1 (103289142): solute carrier family 1 (neuronal/epithelial high affinity glutamate transporter), member 1 [K05612]
- SLC1A2 (103290878): solute carrier family 1 (glial high affinity glutamate transporter), member 2 [K05613]
- SLC1A3 (103298087): solute carrier family 1 (glial high affinity glutamate transporter), member 3 [K05614]
- SLC1A6 (103300917): solute carrier family 1 (high affinity glutamate/aspartate transporter), member 6 [K05617]
- SLC1A7 (103284010): solute carrier family 1 (glutamate transporter), member 7 [K05618]
- DRD5 (103294487): D(1B) dopamine receptor [K05840]
- PLCB1 (103285666): 1-phosphatidylinositol 4,5-bisphosphate phosphodiesterase beta-1 [K05858; EC 3.1.4.11]
- PLCB4 (103285667): 1-phosphatidylinositol 4,5-bisphosphate phosphodiesterase beta-4 [K05858; EC 3.1.4.11]
- PLCB2 (103287505): LOW QUALITY PROTEIN: 1-phosphatidylinositol 4,5-bisphosphate phosphodiesterase beta-2 [K05858; EC 3.1.4.11]
- PLCB3 (103302044): 1-phosphatidylinositol 4,5-bisphosphate phosphodiesterase beta-3 [K05858; EC 3.1.4.11]
- GNB3 (103289027): guanine nucleotide-binding protein G(I)/G(S)/G(T) subunit beta-3 isoform X1 [K07825]
- GNG2 (103283745): guanine nucleotide-binding protein G(I)/G(S)/G(O) subunit gamma-2 [K07826]
- ADCY1 (103303616): adenylate cyclase type 1 [K08041; EC 4.6.1.1]
- ADCY2 (103305103): adenylate cyclase type 2 [K08042; EC 4.6.1.1]
- ADCY3 (103305553): adenylate cyclase type 3 [K08043; EC 4.6.1.1]
- ADCY4 (103301470): adenylate cyclase type 4 [K08044; EC 4.6.1.1]
- ADCY5 (103298761): adenylate cyclase type 5 [K08045; EC 4.6.1.1]
- ADCY6 (103285248): adenylate cyclase type 6 isoform X1 [K08046; EC 4.6.1.1]
- ADCY7 (103295862): adenylate cyclase type 7 [K08047; EC 4.6.1.1]
- ADCY8 (103302409): adenylate cyclase type 8 [K08048; EC 4.6.1.1]
- ADCY9 (103286155): adenylate cyclase type 9 isoform X1 [K08049; EC 4.6.1.1]
- SLC18A2 (103288590): synaptic vesicular amine transporter [K08155]
- SLC18A1 (103299499): chromaffin granule amine transporter isoform X1 [K08155]
- P2RY13 (103302124): P2Y purinoceptor 13 [K08388]
- SLC17A8 (103288972): MFS transporter, ACS family, solute carrier family 17 (sodium-dependent inorganic phosphate cotransporter), member 6/7/8 [K12302]
- SLC17A6 (103292710): MFS transporter, ACS family, solute carrier family 17 (sodium-dependent inorganic phosphate cotransporter), member 6/7/8 [K12302]
- SLC17A7 (103297633): MFS transporter, ACS family, solute carrier family 17 (sodium-dependent inorganic phosphate cotransporter), member 6/7/8 [K12302]
- SLC17A9 (103300286): MFS transporter, ACS family, solute carrier family 17 (sodium-dependent inorganic phosphate cotransporter), member 9 [K12303]
- SLC5A7 (103297409): solute carrier family 5 (high affinity choline transporter), member 7 [K14387]
- SLC18A3 (103292827): MFS transporter, DHA1 family, solute carrier family 18 (vesicular acetylcholine transporter), member A3 [K14636]
- SLC32A1 (103301439): vesicular inhibitory amino acid transporter [K15015]
- PDYN (103285610): proenkephalin-B isoform X2 [K15840]
- PENK (103287622): proenkephalin-A [K18832]
- PRKCB (103296210): protein kinase C beta type isoform X1 [K19662; EC 2.7.11.13]
- PRKCG (103303678): protein kinase C gamma type [K19663; EC 2.7.11.13]
- PNOC (103294340): prepronociceptin [K25696]
- OGFRL1 (103285082): opioid growth factor receptor [K27951]
- OGFR (103300283): opioid growth factor receptor [K27951]
